# Protein modification > phosphorylation > protein aspartate phosphatase superfamily > FCP phosphatase families > subcluster H/CPL3-4 phosphatase

Organism: Brachypodium distachyon
Source: MapMan bin assignment (PLAZA 5.0)

Genes assigned to this bin (3):
- LOC100831091 (RNA polymerase II C-terminal domain phosphatase-like 4)
- LOC100836693 (RNA polymerase II C-terminal domain phosphatase-like 3)
- LOC100837063 (RNA polymerase II C-terminal domain phosphatase-like 4)

Identifier: 18.4.26.1.6
Parent bin: Protein modification > phosphorylation > protein aspartate phosphatase superfamily > FCP phosphatase families
